Biotin biosynthesis in Lwoffella lincolnii

Class: Cofactor biosynthesis. Proteins placed by automatic annotation (unreviewed entries).

Sub-pathway: biotin from 7,8-diaminononanoate
Step 2 of 2: biotin synthase (EC 2.8.1.6). Genes: bioB (B0682_05620, A0A1T0CE59)
  (4R,5S)-dethiobiotin + (sulfur carrier)-SH + 2 reduced [2Fe-2S]-[ferredoxin] + 2 S-adenosyl-L-methionine = (sulfur carrier)-H + biotin + 2 5'-deoxyadenosine + 2 L-methionine + 2 oxidized [2Fe-2S]-[ferredoxin] [RHEA:22060]
